# Redox homeostasis > thiol-based redox regulation > peroxiredoxin activities > typical 2-Cys peroxiredoxin (2-CysPrx)

Organism: Physcomitrium patens
Source: MapMan bin assignment (MapMan store resource 542)

Genes assigned to this bin (3):
- pp3c1_21200v3.1
- pp3c1_21230v3.1
- pp3c2_16260v3.1

Identifier: 10.4.2.1
Parent bin: Redox homeostasis > thiol-based redox regulation > peroxiredoxin activities
